Organism: Aulographum hederae CBS 113979. Proteins placed by automatic annotation (unreviewed entries).

Sub-pathway: S-adenosyl-L-methionine from L-methionine
Step 1 of 1: methionine adenosyltransferase (EC 2.5.1.6). Genes: K402DRAFT_404851 (A0A6G1GXM6)
  L-methionine + ATP + H2O = S-adenosyl-L-methionine + phosphate + diphosphate [RHEA:21080]

Not placed at a step:
Other members. Genes: K402DRAFT_393579 (A0A6G1H0M4)

Pathway: S-adenosyl-L-methionine biosynthesis (amino-acid biosynthesis) in Aulographum hederae CBS 113979.
